Pathway: Chloroalkane and chloroalkene degradation - Moraxella nasicaprae
KEGG pathway mnc00625
Organism: Moraxella nasicaprae (Prokaryotes > Bacteria > other Gammaproteobacteria > Moraxella)
The steps and any description are KEGG's general ones. This genome's genes are matched to them by orthology.
Class: Metabolism > Xenobiotics biodegradation and metabolism

## Reactions
Chloroacetaldehyde => Chloroacetic acid. Chloroacetaldehyde + NAD+ + H2O <=> Chloroacetic acid + NADH + H+ (R05286, EC 1.2.1.3). Catalysed by aldehyde dehydrogenase (NAD+): LU297_02180.
trans-3-Chloro-2-propene-1-ol => trans-3-Chloroallyl aldehyde. trans-3-Chloro-2-propene-1-ol + NAD+ <=> trans-3-Chloroallyl aldehyde + NADH + H+ (R05233, EC 1.1.1.1). Catalysed by S-(hydroxymethyl)glutathione dehydrogenase / alcohol dehydrogenase: LU297_07250.
trans-3-Chloroallyl aldehyde => trans-3-Chloroacrylic acid. trans-3-Chloroallyl aldehyde + H2O <=> trans-3-Chloroacrylic acid + 2 H+ (R05237, EC 1.2.1.3). Catalysed by aldehyde dehydrogenase (NAD+): LU297_02180.
cis-3-Chloro-2-propene-1-ol => cis-3-Chloroallyl aldehyde. cis-3-Chloro-2-propene-1-ol + NAD+ <=> cis-3-Chloroallyl aldehyde + NADH + H+ (R05234, EC 1.1.1.1). Catalysed by S-(hydroxymethyl)glutathione dehydrogenase / alcohol dehydrogenase: LU297_07250.
cis-3-Chloroallyl aldehyde => cis-3-Chloroacrylic acid. cis-3-Chloroallyl aldehyde + H2O <=> cis-3-Chloroacrylic acid + 2 H+ (R05238, EC 1.2.1.3). Catalysed by aldehyde dehydrogenase (NAD+): LU297_02180.
